A KEGG organism pathway
Organism: Streptomyces solicathayae (Prokaryotes > Bacteria > Actinomycetota > Streptomyces)
Projected from a reference pathway through KEGG orthologs, so not all of it need apply to this organism.
Only part of this genome's gene assignments is listed here.

[Reaction sequence 1]
1) Pyruvate + Thiamin diphosphate => 2-(alpha-Hydroxyethyl)thiamine diphosphate. Pyruvate + Thiamin diphosphate <=> 2-(alpha-Hydroxyethyl)thiamine diphosphate + CO2 (R00014, EC 1.2.4.1). Catalysed by pyruvate dehydrogenase E1 component subunit alpha: pdhA (R2D22_34075); pyruvate dehydrogenase E1 component: aceE (R2D22_25600), aceE (R2D22_26765).
2) 2-(alpha-Hydroxyethyl)thiamine diphosphate + Enzyme N6-(lipoyl)lysine <=> [Dihydrolipoyllysine-residue acetyltransferase] S-acetyldihydrolipoyllysine + Thiamin diphosphate (R03270, EC 1.2.4.1). Catalysed by pyruvate dehydrogenase E1 component subunit alpha: pdhA; pyruvate dehydrogenase E1 component: aceE.
3) [Dihydrolipoyllysine-residue acetyltransferase] S-acetyldihydrolipoyllysine => Acetyl-CoA + Enzyme N6-(dihydrolipoyl)lysine. Acetyl-CoA + Enzyme N6-(dihydrolipoyl)lysine <=> CoA + [Dihydrolipoyllysine-residue acetyltransferase] S-acetyldihydrolipoyllysine (R02569, EC 2.3.1.12). Catalysed by pyruvate dehydrogenase E2 component (dihydrolipoyllysine-residue acetyltransferase): R2D22_34065.
- Alternative to steps 1-3: Pyruvate => Acetyl-CoA. Pyruvate + CoA + NAD+ <=> Acetyl-CoA + CO2 + NADH + H+ (R00209, EC 1.2.1.104). Catalysed by pyruvate dehydrogenase E1 component subunit alpha: pdhA; pyruvate dehydrogenase E1 component: aceE; dihydrolipoyl dehydrogenase: lpdA (R2D22_18810), lpdA (R2D22_26780); pyruvate dehydrogenase E2 component (dihydrolipoyllysine-residue acetyltransferase): R2D22_34065.
4) Enzyme N6-(dihydrolipoyl)lysine <=> Enzyme N6-(lipoyl)lysine. Enzyme N6-(dihydrolipoyl)lysine + NAD+ <=> Enzyme N6-(lipoyl)lysine + NADH + H+ (R07618, EC 1.8.1.4). Catalysed by dihydrolipoyl dehydrogenase: lpdA.

[Reaction sequence 2]
1) Octanoyl-[acp] => [Lipoyl-carrier protein E2]-N6-octanoyl-L-lysine. Octanoyl-[acp] + Lipoyl-carrier protein E2 <=> [Lipoyl-carrier protein E2]-N6-octanoyl-L-lysine + Acyl-carrier protein (R12427, EC 2.3.1.181). Catalysed by lipoyl(octanoyl) transferase: lipB (R2D22_26705).
2) [Lipoyl-carrier protein E2]-N6-octanoyl-L-lysine => Enzyme N6-(dihydrolipoyl)lysine. [Lipoyl-carrier protein E2]-N6-octanoyl-L-lysine + [Fe-S] cluster scaffold protein carrying a [4Fe-4S]2+ cluster + 2 S-Adenosyl-L-methionine + 2 Reduced [2Fe-2S] ferredoxin + 8 H+ <=> Enzyme N6-(dihydrolipoyl)lysine + [Fe-S] cluster scaffold protein + 2 Hydrogen sulfide + 4 Fe2+ + 2 L-Methionine + 2 5'-Deoxyadenosine + 2 Oxidized [2Fe-2S] ferredoxin (R12423, EC 2.8.1.8). Catalysed by lipoyl synthase: lipA (R2D22_26700).
3) From the substrate of step 1: Octanoyl-[acp] => [Glycine cleavage system H]-N6-octanoyl-L-lysine. Octanoyl-[acp] + Glycine cleavage system H <=> [Glycine cleavage system H]-N6-octanoyl-L-lysine + Acyl-carrier protein (R12428, EC 2.3.1.181). Catalysed by lipoyl(octanoyl) transferase: lipB.
4) [Glycine cleavage system H]-N6-octanoyl-L-lysine => Dihydrolipoylprotein. [Glycine cleavage system H]-N6-octanoyl-L-lysine + [Fe-S] cluster scaffold protein carrying a [4Fe-4S]2+ cluster + 2 S-Adenosyl-L-methionine + 2 Reduced [2Fe-2S] ferredoxin + 8 H+ <=> Dihydrolipoylprotein + [Fe-S] cluster scaffold protein + 2 Hydrogen sulfide + 4 Fe2+ + 2 L-Methionine + 2 5'-Deoxyadenosine + 2 Oxidized [2Fe-2S] ferredoxin (R12424, EC 2.8.1.8). Catalysed by lipoyl synthase: lipA.

[Reaction sequence 3]
1) Glycine + Lipoylprotein <=> [Protein]-S8-aminomethyldihydrolipoyllysine + CO2 (R03425, EC 1.4.4.2). Catalysed by glycine cleavage system P protein (glycine dehydrogenase): gcvP (R2D22_31250).
2) [Protein]-S8-aminomethyldihydrolipoyllysine + Tetrahydrofolate <=> Dihydrolipoylprotein + 5,10-Methylenetetrahydrofolate + Ammonia (R04125, EC 2.1.2.10). Catalysed by glycine cleavage system T protein (aminomethyltransferase): gcvT (R2D22_11325).
3) Dihydrolipoylprotein <=> Lipoylprotein. Dihydrolipoylprotein + NAD+ <=> Lipoylprotein + NADH + H+ (R03815, EC 1.8.1.4). Catalysed by dihydrolipoyl dehydrogenase: lpdA.
4) From the substrate of step 2: Glycine + Tetrahydrofolate => Ammonia + 5,10-Methylenetetrahydrofolate. Glycine + Tetrahydrofolate + NAD+ <=> 5,10-Methylenetetrahydrofolate + Ammonia + CO2 + NADH + H+ (R01221, EC 1.4.1.27). Catalysed by glycine cleavage system P protein (glycine dehydrogenase): gcvP; dihydrolipoyl dehydrogenase: lpdA; glycine cleavage system T protein (aminomethyltransferase): gcvT; glycine cleavage system H protein: gcvH (R2D22_11330).

[Further reactions]
- Links Thiamin diphosphate + 3-Methyl-2-oxobutanoic acid and 2-Methyl-1-hydroxypropyl-ThPP. 3-Methyl-2-oxobutanoic acid + Thiamin diphosphate <=> 2-Methyl-1-hydroxypropyl-ThPP + CO2 (R07599, EC 1.2.4.4). Catalysed by 2-oxoisovalerate dehydrogenase E1 component subunit alpha: pdhA (R2D22_18000), pdhA (R2D22_18085).
- Links 2-Methyl-1-hydroxypropyl-ThPP + Enzyme N6-(lipoyl)lysine and Thiamin diphosphate + [Dihydrolipoyllysine-residue (2-methylpropanoyl)transferase] S-(2-methylpropanoyl)dihydrolipoyllysine. 2-Methyl-1-hydroxypropyl-ThPP + Enzyme N6-(lipoyl)lysine <=> [Dihydrolipoyllysine-residue (2-methylpropanoyl)transferase] S-(2-methylpropanoyl)dihydrolipoyllysine + Thiamin diphosphate (R07600, EC 1.2.4.4). Catalysed by 2-oxoisovalerate dehydrogenase E1 component subunit alpha: pdhA.
- Links Thiamin diphosphate + 4-Methyl-2-oxopentanoate and 3-Methyl-1-hydroxybutyl-ThPP. 4-Methyl-2-oxopentanoate + Thiamin diphosphate <=> 3-Methyl-1-hydroxybutyl-ThPP + CO2 (R07601, EC 1.2.4.4). Catalysed by 2-oxoisovalerate dehydrogenase E1 component subunit alpha: pdhA.
- Links 3-Methyl-1-hydroxybutyl-ThPP + Enzyme N6-(lipoyl)lysine and Thiamin diphosphate + [Dihydrolipoyllysine-residue (2-methylpropanoyl)transferase] S-(3-methylbutanoyl)dihydrolipoyllysine. 3-Methyl-1-hydroxybutyl-ThPP + Enzyme N6-(lipoyl)lysine <=> [Dihydrolipoyllysine-residue (2-methylpropanoyl)transferase] S-(3-methylbutanoyl)dihydrolipoyllysine + Thiamin diphosphate (R07602, EC 1.2.4.4). Catalysed by 2-oxoisovalerate dehydrogenase E1 component subunit alpha: pdhA.
- Links Thiamin diphosphate + (S)-3-Methyl-2-oxopentanoic acid and 2-Methyl-1-hydroxybutyl-ThPP. (S)-3-Methyl-2-oxopentanoic acid + Thiamin diphosphate <=> 2-Methyl-1-hydroxybutyl-ThPP + CO2 (R07603, EC 1.2.4.4). Catalysed by 2-oxoisovalerate dehydrogenase E1 component subunit alpha: pdhA.
- Links 2-Methyl-1-hydroxybutyl-ThPP + Enzyme N6-(lipoyl)lysine and Thiamin diphosphate + [Dihydrolipoyllysine-residue (2-methylpropanoyl)transferase] S-(2-methylbutanoyl)dihydrolipoyllysine. 2-Methyl-1-hydroxybutyl-ThPP + Enzyme N6-(lipoyl)lysine <=> [Dihydrolipoyllysine-residue (2-methylpropanoyl)transferase] S-(2-methylbutanoyl)dihydrolipoyllysine + Thiamin diphosphate (R07604, EC 1.2.4.4). Catalysed by 2-oxoisovalerate dehydrogenase E1 component subunit alpha: pdhA.

The pathway described above: Lipoic acid metabolism - Streptomyces solicathayae
KEGG pathway ssli00785
Class: Metabolism > Metabolism of cofactors and vitamins

[Modules complete in this genome]
- Glycine cleavage system (M00621)
- Pyruvate oxidation, pyruvate => acetyl-CoA (M00307)
- Lipoic acid biosynthesis, plants and bacteria, octanoyl-ACP => dihydrolipoyl-E2/H (M00881)
